Cell division > cell cycle organisation > chromosome segregation > kinetochore proteins > kinetochore assembly protein (CENP-C)
Beta vulgaris subsp. vulgaris, MapMan bin assignment (MapMan store resource 534)

Identifier: 13.2.3.3.1
Parent bin: Cell division > cell cycle organisation > chromosome segregation > kinetochore proteins

Genes assigned to this bin (1):
- bv9_220500_yszy
